# Arginine biosynthesis - Corynebacterium cystitidis
KEGG pathway ccys00220
Organism: Corynebacterium cystitidis (Prokaryotes > Bacteria > Actinomycetota > Corynebacterium)
Projected from a reference pathway through KEGG orthologs, so not all of it need apply to this organism.
Class: Metabolism > Amino acid metabolism

[Ornithine biosynthesis, glutamate => ornithine (module M00028, complete in this genome)]
Step 1: L-Glutamate => N-Acetyl-L-glutamate. Acetyl-CoA + L-Glutamate <=> CoA + N-Acetyl-L-glutamate (R00259, EC 2.3.1.1). Catalysed by glutamate N-acetyltransferase / amino-acid N-acetyltransferase: argJ (SAMEA4530656_1194); N-acetylglutamate synthase: SAMEA4530656_0132.
Step 2: N-Acetyl-L-glutamate => N-Acetyl-L-glutamate 5-phosphate. ATP + N-Acetyl-L-glutamate <=> ADP + N-Acetyl-L-glutamate 5-phosphate (R02649, EC 2.7.2.8). Catalysed by acetylglutamate kinase: argB (SAMEA4530656_1193).
Step 3: N-Acetyl-L-glutamate 5-phosphate => N-Acetyl-L-glutamate 5-semialdehyde. N-Acetyl-L-glutamate 5-semialdehyde + Orthophosphate + NADP+ <=> N-Acetyl-L-glutamate 5-phosphate + NADPH + H+ (R03443, EC 1.2.1.38). Catalysed by N-acetyl-gamma-glutamyl-phosphate reductase: argC (SAMEA4530656_1195).
Step 4: N-Acetyl-L-glutamate 5-semialdehyde => N-Acetylornithine. N-Acetylornithine + 2-Oxoglutarate <=> N-Acetyl-L-glutamate 5-semialdehyde + L-Glutamate (R02283, EC 2.6.1.11). Catalysed by acetylornithine/N-succinyldiaminopimelate aminotransferase: argD (SAMEA4530656_1192).
Step 5: N-Acetylornithine <=> L-Ornithine. N-Acetylornithine + L-Glutamate <=> L-Ornithine + N-Acetyl-L-glutamate (R02282, EC 2.3.1.35). Catalysed by glutamate N-acetyltransferase / amino-acid N-acetyltransferase: argJ.

[Arginine biosynthesis, ornithine => arginine (module M00844, complete in this genome)]
Step 1: Carbamoyl phosphate + L-Ornithine => L-Citrulline. Carbamoyl phosphate + L-Ornithine <=> Orthophosphate + L-Citrulline (R01398, EC 2.1.3.3). Catalysed by ornithine carbamoyltransferase: argF (SAMEA4530656_1191).
Step 2: L-Citrulline + L-Aspartate => N-(L-Arginino)succinate. ATP + L-Citrulline + L-Aspartate <=> AMP + Diphosphate + N-(L-Arginino)succinate (R01954, EC 6.3.4.5). Catalysed by argininosuccinate synthase: argG (SAMEA4530656_1189).
Step 3: N-(L-Arginino)succinate => L-Arginine + Fumarate. N-(L-Arginino)succinate <=> Fumarate + L-Arginine (R01086, EC 4.3.2.1). Catalysed by argininosuccinate lyase: argH (SAMEA4530656_1188).

[Ornithine-ammonia cycle (module M00978, partly present)]
Step 1: Ammonia => L-Glutamine. ATP + L-Glutamate + Ammonia <=> ADP + Orthophosphate + L-Glutamine (R00253, EC 6.3.1.2). Catalysed by glutamine synthetase: glnA2 (SAMEA4530656_0649), glnA_1 (SAMEA4530656_0682), glnA_2 (SAMEA4530656_0861).
Step 2: L-Glutamine => Carbamoyl phosphate. 2 ATP + L-Glutamine + HCO3- + H2O <=> 2 ADP + Orthophosphate + L-Glutamate + Carbamoyl phosphate (R00575, EC 6.3.5.5). Catalysed by carbamoyl-phosphate synthase large subunit: carB (SAMEA4530656_1016); carbamoyl-phosphate synthase small subunit: carA (SAMEA4530656_1015).
Step 3: Carbamoyl phosphate => L-Citrulline. Reaction R01398 (argF), as in step 1 of module M00844.
Step 4: L-Citrulline => N-(L-Arginino)succinate. Reaction R01954 (argG), as in step 2 of module M00844.
Step 5: N-(L-Arginino)succinate => L-Arginine. Reaction R01086 (argH), as in step 3 of module M00844.
Step 6: L-Arginine => CO2 + Ammonia. Reaction R13308. No gene is listed for this step.

[Further reactions]
L-Glutamate <=> Ammonia. L-Glutamate + NAD+ + H2O <=> 2-Oxoglutarate + Ammonia + NADH + H+ (R00243, EC 1.4.1.3). Catalysed by glutamate dehydrogenase (NAD(P)+): gdhA_2 (SAMEA4530656_2513).
L-Glutamate <=> Ammonia. L-Glutamate + NADP+ + H2O <=> 2-Oxoglutarate + Ammonia + NADPH + H+ (R00248, EC 1.4.1.3, 1.4.1.4). Catalysed by glutamate dehydrogenase (NAD(P)+): gdhA_2; glutamate dehydrogenase (NADP+): gdhA_1 (SAMEA4530656_0798).
L-Glutamine => Ammonia. L-Glutamine + H2O <=> L-Glutamate + Ammonia (R00256, EC 3.5.1.2, 6.3.5.5). Catalysed by glutaminase: glsA1_1 (SAMEA4530656_2479), glsA1_2 (SAMEA4530656_2480); carbamoyl-phosphate synthase large subunit: carB; carbamoyl-phosphate synthase small subunit: carA.
Urea => Ammonia + HCO3-. Urea + 2 H2O <=> HCO3- + 2 Ammonia (R13420, EC 3.5.1.5). Catalysed by urease subunit alpha: ureC (SAMEA4530656_2580); urease subunit beta: ureB (SAMEA4530656_2581); urease subunit gamma: ureA (SAMEA4530656_2582).
2-Oxoglutarate => L-Glutamate. L-Alanine + 2-Oxoglutarate <=> Pyruvate + L-Glutamate (R00258, EC 2.6.1.2). Catalysed by alanine-synthesizing transaminase: alaT (SAMEA4530656_2896).

[Modules complete in this genome]
Ornithine biosynthesis, glutamate => ornithine (M00028)
Arginine biosynthesis, ornithine => arginine (M00844)
